Glycolysis in Alloacidobacterium dinghuense

Class: Carbohydrate degradation. Proteins placed by automatic annotation (unreviewed entries).

Sub-pathway: D-glyceraldehyde 3-phosphate and glycerone phosphate from D-glucose
Step 2 of 4: glucose-6-phosphate isomerase (EC 5.3.1.9). Genes: pgi (H7849_10880, A0A7G8BP77)
  alpha-D-glucose 6-phosphate = beta-D-fructose 6-phosphate [RHEA:11816]
Step 3 of 4: diphosphate--fructose-6-phosphate 1-phosphotransferase (EC 2.7.1.90). Genes: pfp (H7849_07920, A0A7G8BMR1)
  beta-D-fructose 6-phosphate + diphosphate = beta-D-fructose 1,6-bisphosphate + phosphate + H(+) [RHEA:13613]

Sub-pathway: D-glyceraldehyde 3-phosphate from glycerone phosphate
Step 1 of 1: triose-phosphate isomerase (EC 5.3.1.1). Genes: tpiA (H7849_07155, A0A7G8BMC6)
  D-glyceraldehyde 3-phosphate = dihydroxyacetone phosphate [RHEA:18585]

Sub-pathway: pyruvate from D-glyceraldehyde 3-phosphate
Step 2 of 5: phosphoglycerate kinase (EC 2.7.2.3). Genes: pgk (H7849_07165, A0A7G8BMC7)
  (2R)-3-phosphoglycerate + ATP = (2R)-3-phospho-glyceroyl phosphate + ADP [RHEA:14801]
Step 3 of 5: phosphoglycerate mutase (2,3-diphosphoglycerate-dependent) (EC 5.4.2.11); phosphoglycerate mutase (2,3-diphosphoglycerate-independent) (EC 5.4.2.12). Genes: gpmI (H7849_09600, A0A7G8BQS1)
  (2R)-2-phosphoglycerate = (2R)-3-phosphoglycerate [RHEA:15901]
Step 4 of 5: phosphopyruvate hydratase (EC 4.2.1.11). Genes: eno (H7849_09610, A0A7G8BQS2)
  (2R)-2-phosphoglycerate = phosphoenolpyruvate + H2O [RHEA:10164]
Step 5 of 5: pyruvate kinase (EC 2.7.1.40). Genes: pyk (H7849_18485, A0A7G8BEV5)
  pyruvate + ATP = phosphoenolpyruvate + ADP + H(+) [RHEA:18157]
